galactolipid biosynthesis I

Organism: Glycine max
Source: SoyCyc table of 20230103 (computationally predicted pathway/genome database)

Steps:
1. UDP-α-D-galactose + a 1,2-diacyl-sn-glycerol => a 1,2-diacyl-3-O-(β-D-galactopyranosyl)-sn-glycerol + UDP + H+ (EC 2.4.1.46; 2.4.1.46-RXN)
   enzyme: monogalactosyldiacylglycerol synthase, encoded by Glyma.17G221900, Glyma.17G108700, Glyma.13G162600, Glyma.14G104100
2. 2 1,2-diacyl-3-O-(β-D-galactopyranosyl)-sn-glycerol => a 1,2-diacyl-sn-glycerol + a 1,2-diacyl-3-O-[β-D-galactosyl-(1→6)-β-D-galactosyl]-sn-glycerol (EC 2.4.1.184; RXN-1226)
   no enzyme is linked to this step in the database
3. a 1,2-diacyl-3-O-(β-D-galactopyranosyl)-sn-glycerol + a 1,2-diacyl-3-O-[β-D-galactosyl-(1→6)-β-D-galactosyl]-sn-glycerol => a trigalactosyldiacylglycerol + a 1,2-diacyl-sn-glycerol (EC 2.4.1.184; RXN-9721)
   no enzyme is linked to this step in the database
4. a 1,2-diacyl-3-O-(β-D-galactopyranosyl)-sn-glycerol + a trigalactosyldiacylglycerol => a tetragalactosyldiacylglycerol + a 1,2-diacyl-sn-glycerol (EC 2.4.1.184; RXN-16635)
   no enzyme is linked to this step in the database
5. UDP-α-D-galactose + a 1,2-diacyl-3-O-(β-D-galactopyranosyl)-sn-glycerol => an α,β-digalactosyldiacylglycerol + UDP + H+ (EC 2.4.1.241; RXN-1225)
   enzyme: digalactosyldiacylglycerol synthase, encoded by Glyma.09G263300, Glyma.03G202100, Glyma.19G200000, Glyma.18G228900
   follows step 1

Genes (8): Glyma.17G221900, Glyma.17G108700, Glyma.13G162600, Glyma.14G104100, Glyma.09G263300, Glyma.03G202100, Glyma.19G200000, Glyma.18G228900

Identifier: PWY-401
Synonyms: galactosylglyceride biosynthesis I; glycosylglyceride biosynthesis
Pathway class: Glycolipid Biosynthesis
Evidence in the reference record: computational

Summary (from the reference record of this pathway):
General Info Phosphoglycerides (phospholipids) are major membrane lipids found in nature which have phosphate as their hydrophilic heads. In contrast, the plant plastid (including chloroplast) membrane only has phosphoglycerides as a minor constituent. Instead, glycosylglycerides (glycolipids) are the main membrane lipids, which have sugars as their hydrophilic heads. There are three important glycosylglycerides: monogalactosyldiacylglycerol (MGDG), digalactosyldiacylglycerol (DGDG), and sulfoquinovosyldiacylglycerol (SQDG, see sulfolipid biosynthesis). Both MGDG and DGDG have galactose as the sugar group and are also known as galactolipids. SQDG has sulfoquinovose as the sugar group and is thus known as sulfolipid. All these glycosylglycerides are synthesized within the chloroplast using diacylglycerol (DAG) as the substrate. In plants, DAG and DAG-derived glycosylglycerides are classified as either prokaryotic or eukaryotic. The prokaryotic pathway uses fatty acids synthesized de novo in plastids. Because of the substrate specificity of plastid acyltransferases, the DAG pool made from the prokaryotic pathway has 16-carbon fatty acids at the sn-2 position of glycerol backbone, and 18-carbon at the sn-1 position. The C18/C16 structure is similar to that of cyanobacteria glycerolipids and is called prokaryotic. In the eukaryotic pathway, fatty acids synthesized in plastids are exported to cytosol, and are used in endoplasmic reticulum for the synthesis of DAG. Because of the substrate specificity of ER isozyme acyltransferases, the DAG pool is highly enriched with 18-carbon fatty acids at sn-1 and sn-2 positions. The C18/C18 structure is only found in eukaryotic lipids, and is thus called eukaryotic. About this pathway In Arabidopsis, MGD1 and DGD1 are responsible for the bulk of MGDG and DGDG biosynthesis, respectively. MGD2, MGD3 and DGD2 are of conditional importance in glycolipid biosynthesis when the plants are under phosphate deprivation. In addition to MGDG and DGDG, under certain circumstances, plants can synthesize higher galactosylated forms of galactoglycerolipids by a galactolipid:galactolipid galactosyltransferase (GGGT). The GGGT activity is not detectable in plants under normal growth conditions. Since GGGT activity also generates a DAG molecule, by providing DAG, it is postulated to be involved in remodeling of MGDG or triacylglycerol biosynthesis in extreme conditions.
